Pathway: Terpenoid backbone biosynthesis - Alteromonas marina
KEGG pathway amab00900
Organism: Alteromonas marina (Prokaryotes > Bacteria > other Gammaproteobacteria > Alteromonas)
Projected from a reference pathway through KEGG orthologs, so not all of it need apply to this organism.
Only part of this genome's gene assignments is listed here.
Class: Metabolism > Metabolism of terpenoids and polyketides

## C5 isoprenoid biosynthesis, non-mevalonate pathway (module M00096, partly present)
(1) D-Glyceraldehyde 3-phosphate + Pyruvate <=> 1-Deoxy-D-xylulose 5-phosphate. Pyruvate + D-Glyceraldehyde 3-phosphate <=> 1-Deoxy-D-xylulose 5-phosphate + CO2 (R05636, EC 2.2.1.7). Catalysed by 1-deoxy-D-xylulose-5-phosphate synthase: dxs (ACI7YQ_12640).
(2) 1-Deoxy-D-xylulose 5-phosphate => 2-C-Methyl-D-erythritol 4-phosphate. 2-C-Methyl-D-erythritol 4-phosphate + NADP+ <=> 1-Deoxy-D-xylulose 5-phosphate + NADPH + H+ (R05688, EC 1.1.1.267). Catalysed by 1-deoxy-D-xylulose-5-phosphate reductoisomerase: ispC (ACI7YQ_04550).
(3) 2-C-Methyl-D-erythritol 4-phosphate => 4-(Cytidine 5'-diphospho)-2-C-methyl-D-erythritol. 2-C-Methyl-D-erythritol 4-phosphate + CTP <=> 4-(Cytidine 5'-diphospho)-2-C-methyl-D-erythritol + Diphosphate (R05633, EC 2.7.7.60). Catalysed by 2-C-methyl-D-erythritol 4-phosphate cytidylyltransferase: ispD (ACI7YQ_02625).
(4) 4-(Cytidine 5'-diphospho)-2-C-methyl-D-erythritol => 2-Phospho-4-(cytidine 5'-diphospho)-2-C-methyl-D-erythritol. 4-(Cytidine 5'-diphospho)-2-C-methyl-D-erythritol + ATP <=> 2-Phospho-4-(cytidine 5'-diphospho)-2-C-methyl-D-erythritol + ADP (R05634, EC 2.7.1.148). Catalysed by 4-diphosphocytidyl-2-C-methyl-D-erythritol kinase: ispE (ACI7YQ_07060).
(5) 2-Phospho-4-(cytidine 5'-diphospho)-2-C-methyl-D-erythritol => 2-C-Methyl-D-erythritol 2,4-cyclodiphosphate. 2-Phospho-4-(cytidine 5'-diphospho)-2-C-methyl-D-erythritol <=> 2-C-Methyl-D-erythritol 2,4-cyclodiphosphate + CMP (R05637, EC 4.6.1.12). Catalysed by 2-C-methyl-D-erythritol 2,4-cyclodiphosphate synthase: ispF (ACI7YQ_02620).
(6) 2-C-Methyl-D-erythritol 2,4-cyclodiphosphate => 1-Hydroxy-2-methyl-2-butenyl 4-diphosphate. 2-C-Methyl-D-erythritol 2,4-cyclodiphosphate + 2 Reduced ferredoxin <=> 1-Hydroxy-2-methyl-2-butenyl 4-diphosphate + H2O + 2 Oxidized ferredoxin (R08689, EC 1.17.7.1). Catalysed by (E)-4-hydroxy-3-methylbut-2-enyl-diphosphate synthase: ispG (ACI7YQ_13100). Alternatively: 1-Hydroxy-2-methyl-2-butenyl 4-diphosphate + H2O + Oxidized flavodoxin <=> 2-C-Methyl-D-erythritol 2,4-cyclodiphosphate + Reduced flavodoxin (R10859, EC 1.17.7.3). Catalysed by (E)-4-hydroxy-3-methylbut-2-enyl-diphosphate synthase: ispG.
(7) 1-Hydroxy-2-methyl-2-butenyl 4-diphosphate => Isopentenyl diphosphate. 1-Hydroxy-2-methyl-2-butenyl 4-diphosphate + 2 Reduced ferredoxin + 2 H+ <=> Isopentenyl diphosphate + 2 Oxidized ferredoxin + H2O (R05884, EC 1.17.7.4). Catalysed by 4-hydroxy-3-methylbut-2-en-1-yl diphosphate reductase: ispH (ACI7YQ_12870).
(8) Isopentenyl diphosphate <=> Dimethylallyl diphosphate. Reaction R01123.

## C10-C20 isoprenoid biosynthesis, bacteria (module M00364, partly present)
(1) Dimethylallyl diphosphate + Isopentenyl diphosphate => Geranyl diphosphate. Dimethylallyl diphosphate + Isopentenyl diphosphate <=> Diphosphate + Geranyl diphosphate (R01658, EC 2.5.1.1). Catalysed by farnesyl diphosphate synthase: ACI7YQ_12635.
(2) Geranyl diphosphate + Isopentenyl diphosphate => trans,trans-Farnesyl diphosphate. Geranyl diphosphate + Isopentenyl diphosphate <=> Diphosphate + trans,trans-Farnesyl diphosphate (R02003, EC 2.5.1.10). Catalysed by farnesyl diphosphate synthase: ACI7YQ_12635.
(3) trans,trans-Farnesyl diphosphate + Isopentenyl diphosphate => Geranylgeranyl diphosphate. Reaction R02061.

## Further reactions
- Acetyl-CoA <=> Acetoacetyl-CoA. 2 Acetyl-CoA <=> CoA + Acetoacetyl-CoA (R00238, EC 2.3.1.9). Catalysed by acetyl-CoA C-acetyltransferase: ACI7YQ_07805.
- trans-Anhydromevalonate 5-phosphate => Isopentenyl phosphate. trans-Anhydromevalonate 5-phosphate <=> Isopentenyl phosphate + CO2 (R12895, EC 4.1.1.126). Catalysed by flavin prenyltransferase: ACI7YQ_01025.
- 1-Hydroxy-2-methyl-2-butenyl 4-diphosphate => Dimethylallyl diphosphate. Dimethylallyl diphosphate + 2 Oxidized ferredoxin + H2O <=> 1-Hydroxy-2-methyl-2-butenyl 4-diphosphate + 2 Reduced ferredoxin + 2 H+ (R08210, EC 1.17.7.4). Catalysed by 4-hydroxy-3-methylbut-2-en-1-yl diphosphate reductase: ispH.
- trans,trans-Farnesyl diphosphate => di-trans,poly-cis-Undecaprenyl diphosphate. trans,trans-Farnesyl diphosphate + 8 Isopentenyl diphosphate <=> di-trans,poly-cis-Undecaprenyl diphosphate + 8 Diphosphate (R06447, EC 2.5.1.31). Catalysed by undecaprenyl diphosphate synthase: uppS (ACI7YQ_04540).
- trans,trans-Farnesyl diphosphate => all-trans-Octaprenyl diphosphate. trans,trans-Farnesyl diphosphate + 5 Isopentenyl diphosphate <=> all-trans-Octaprenyl diphosphate + 5 Diphosphate (R09248, EC 2.5.1.90). Catalysed by octaprenyl-diphosphate synthase: ispB (ACI7YQ_02570).
